L-valine biosynthesis in Nitrosomonas nitrosa

Class: Amino-acid biosynthesis. Proteins placed by automatic annotation (unreviewed entries).

Sub-pathway: L-valine from pyruvate
Step 1 of 4: acetolactate synthase (EC 2.2.1.6). Genes: SAMN05421880_101101 (A0A1I4KYZ7), SAMN05421880_101102 (A0A1I4KZ01)
  2 pyruvate + H(+) = (2S)-2-acetolactate + CO2 [RHEA:25249]
Step 2 of 4: ketol-acid reductoisomerase (NADP(+)) (EC 1.1.1.86); ketol-acid reductoisomerase [NAD(P)(+)] (EC 1.1.1.383). Genes: ilvC (SAMN05421880_101100, A0A1I4KYW5)
  (2R)-2,3-dihydroxy-3-methylbutanoate + NADP(+) = (2S)-2-acetolactate + NADPH + H(+) [RHEA:22068]
  (2R,3R)-2,3-dihydroxy-3-methylpentanoate + NADP(+) = (S)-2-ethyl-2-hydroxy-3-oxobutanoate + NADPH + H(+) [RHEA:13493]
Step 3 of 4: dihydroxy-acid dehydratase (EC 4.2.1.9). Genes: ilvD (SAMN05421880_1354, A0A1I4TUT9)
  (2R)-2,3-dihydroxy-3-methylbutanoate = 3-methyl-2-oxobutanoate + H2O [RHEA:24809]
  (2R,3R)-2,3-dihydroxy-3-methylpentanoate = (S)-3-methyl-2-oxopentanoate + H2O [RHEA:27694]
Step 4 of 4: branched-chain-amino-acid transaminase (EC 2.6.1.42). Genes: ilvE (SAMN05421880_10143, A0A1I4KU66)
  L-valine + 2-oxoglutarate = 3-methyl-2-oxobutanoate + L-glutamate [RHEA:24813]
  L-leucine + 2-oxoglutarate = 4-methyl-2-oxopentanoate + L-glutamate [RHEA:18321]
  L-isoleucine + 2-oxoglutarate = (S)-3-methyl-2-oxopentanoate + L-glutamate [RHEA:24801]
